# RNA > regulation of transcription > unclassified;secondary metabolism > N misc > alkaloid-like;amino acid metabolism > degradation > aromatic aa

Organism: Chlamydomonas reinhardtii
Source: MapMan bin assignment (MapMan 3, JGI v5.5)

RNA > regulation of transcription > unclassified;secondary metabolism > N misc > alkaloid-like;amino acid metabolism > degradation > aromatic aa > tyrosine (2):
CHLRE_07g335500v5, CHLRE_01g028423v5

Parent bin: RNA > regulation of transcription > unclassified;secondary metabolism > N misc > alkaloid-like;amino acid metabolism > degradation
Child terms with annotated genes: RNA > regulation of transcription > unclassified;secondary metabolism > N misc > alkaloid-like;amino acid metabolism > degradation > aromatic aa > tyrosine (2)
